Organism: Brachypodium distachyon
Source: BrachypodiumCyc table of 20230103 (computationally predicted pathway/genome database)

Reaction steps:
1. 2 geranylgeranyl diphosphate => prephytoene diphosphate + diphosphate (EC 2.5.1.32)
   enzyme: 15-cis-phytoene synthase, encoded by Bradi1g29590, Bradi1g52180, Bradi3g40660, Bradi4g01100, Bradi4g37520
2. prephytoene diphosphate => 15-cis-phytoene + diphosphate (EC 2.5.1.32)
   enzyme: 15-cis-phytoene synthase, encoded by Bradi1g29590, Bradi1g52180, Bradi3g40660, Bradi4g01100, Bradi4g37520
3. 15-cis-phytoene + a plastoquinone => 15,9'-di-cis-phytofluene + a plastoquinol
   enzyme: enzyme, encoded by Bradi1g72400, Bradi5g18241
4. 15,9'-di-cis-phytofluene + a plastoquinone => 9,15,9'-tri-cis-ζ-carotene + a plastoquinol
   enzyme: enzyme, encoded by Bradi1g72400, Bradi5g18241
5. 9,15,9'-tri-cis-ζ-carotene <=> 9,9'-di-cis-ζ-carotene (EC 5.2.1.12; spontaneous)
   enzyme: ζ-carotene isomerase, encoded by Bradi4g08060
6. 9,9'-di-cis-ζ-carotene + an electron-transfer quinone => 7,9,9'-cis-neurosporene + an electron-transfer quinol
   enzyme: enzyme, encoded by Bradi1g54390
7. 7,9,9'-cis-neurosporene + an electron-transfer quinone => prolycopene + an electron-transfer quinol
   enzyme: enzyme, encoded by Bradi1g54390
8. prolycopene => all-trans-lycopene (EC 5.2.1.13)
   enzyme: prolycopene isomerase, encoded by Bradi1g02150, Bradi1g67480, Bradi4g16010
9. all-trans-lycopene => γ-carotene (EC 5.5.1.19)
   enzyme: lycopen β-monocyclase, encoded by Bradi3g06597
10. γ-carotene => β-carotene (EC 5.5.1.19)
   no enzyme is linked to this step in the database
11. β-carotene + dioxygen + 2 reduced ferredoxin [iron-sulfur] cluster + 2 H+ => β-cryptoxanthin + H2O + 2 oxidized ferredoxin [iron-sulfur] cluster (EC 1.14.99.-)
   enzyme: enzyme, encoded by Bradi1g76870, Bradi5g19130
12. β-cryptoxanthin + dioxygen + 2 reduced ferredoxin [iron-sulfur] cluster + 2 H+ => zeaxanthin + H2O + 2 oxidized ferredoxin [iron-sulfur] cluster (EC 1.14.99.-)
   enzyme: enzyme, encoded by Bradi1g76870, Bradi5g19130
13. H+ + antheraxanthin + L-ascorbate => zeaxanthin + dehydroascorbate + H2O (EC 1.10.99.3)
   enzyme: violaxanthin de-epoxidase, encoded by Bradi2g48230, Bradi5g07390
   follows step 14
14. zeaxanthin + 2 reduced ferredoxin [iron-sulfur] cluster + 2 H+ + dioxygen => antheraxanthin + 2 oxidized ferredoxin [iron-sulfur] cluster + H2O (EC 1.14.13.90)
   enzyme: zeaxanthin epoxidase, encoded by Bradi3g36970, Bradi3g48590, Bradi4g26130, Bradi5g11750, Bradi5g22510
15. H+ + violaxanthin + L-ascorbate => antheraxanthin + dehydroascorbate + H2O (EC 1.10.99.3)
   enzyme: violaxanthin de-epoxidase, encoded by Bradi2g48230, Bradi5g07390
   follows step 16
16. antheraxanthin + 2 reduced ferredoxin [iron-sulfur] cluster + 2 H+ + dioxygen => violaxanthin + 2 oxidized ferredoxin [iron-sulfur] cluster + H2O (EC 1.14.13.90)
   enzyme: zeaxanthin epoxidase, encoded by Bradi3g36970, Bradi3g48590, Bradi4g26130, Bradi5g11750, Bradi5g22510
   follows step 14
17. all-trans-lycopene => δ-carotene (EC 5.5.1.18)
   no enzyme is linked to this step in the database
18. δ-carotene => α-carotene (EC 5.5.1.19)
   no enzyme is linked to this step in the database
19. H+ + α-carotene + NADPH + dioxygen => zeinoxanthin + NADP+ + H2O (EC 1.14.99)
   no enzyme is linked to this step in the database
20. zeinoxanthin + a reduced [NADPH-hemoprotein reductase] + dioxygen => lutein + an oxidized [NADPH-hemoprotein reductase] + H2O (EC 1.14.14.158)
   enzyme: zeinoxanthin ε-monooxygenase, encoded by Bradi3g05400, Bradi3g32690, Bradi3g55450

Genes (25): Bradi1g29590, Bradi1g52180, Bradi3g40660, Bradi4g01100, Bradi4g37520, Bradi1g72400, Bradi5g18241, Bradi4g08060, Bradi1g54390, Bradi1g02150, Bradi1g67480, Bradi4g16010, Bradi3g06597, Bradi1g76870, Bradi5g19130, Bradi2g48230, Bradi5g07390, Bradi3g36970, Bradi3g48590, Bradi4g26130, Bradi5g11750, Bradi5g22510, Bradi3g05400, Bradi3g32690, Bradi3g55450

This is the pathway superpathway of carotenoid biosynthesis in plants

Identifier: CAROTENOID-PWY
Pathway class: Carotenoid Biosynthesis
Sub-pathways: violaxanthin, antheraxanthin and zeaxanthin interconversion; trans-lycopene biosynthesis II (oxygenic phototrophs and green sulfur bacteria); zeaxanthin biosynthesis; lutein biosynthesis; α-carotene biosynthesis; β-carotene biosynthesis
Linked pathways: geranylgeranyl diphosphate -> geranylgeranyl diphosphate biosynthesis; δ-carotene -> lactucaxanthin biosynthesis; trans-neoxanthin -> abscisic acid biosynthesis
Evidence in the reference record: computational

Summary (from the reference record of this pathway):
General information: Carotenoids with cyclic ends are integral constituents of plants, algae and cyanobacteria photosynthetic reaction centers. Animals, including humans, cannot synthesize carotenoids, although they are an essential source of retinoids and vitamin A. These isoprenoids pigments are lipid-soluble and are involved in a variety of functions including: protection against photooxidative stress through energy-dissipation of excess light absorbed by the antenna pigments; light-harvest for photosynthesis; the prominent lutein, as well as zeaxanthin, are involved in the reduction of cataract and macular degeneration; others are exploited as coloring agents in flowers and fruits to attract pollinators (and in industry as food colorant) and agents of seed dispersal; finally they are precursors for the plant growth hormone abscisic acid and vitamin A (for a succinct review of the applications of carotenoids, see [PMID 15012246]). Carotenoids are C40 isoprenoids which consist of eight isoprene units and can be divided in two major groups: carotene and xanthophylls. Carotenes are linear or cyclized hydrocarbons such as lycopene, α-carotene and β-carotene. Xanthophylls are oxygenated derivatives (epoxy, keto or hydroxyl groups) of carotenes; for example: lutein, zeaxanthin. The carotenoid composition varies from species to species; the concentration and composition of xanthophylls are affected by light intensity and the accumulation of specific carotenoids in fruit and flower chromoplasts is a highly, developmentally regulated process [PMID 12232210, 8485401]. Important carotenoids variations are observed during fruit ripening (for review, see [PMID 10205893]). Higher plant chloroplasts typically accumulate lutein, β-carotene, violaxanthin and neoxanthin in the thylakoid membrane-bound photosystems [PMID 1885603]. β-Carotene is generally found in the reaction center where it plays a critical photoprotective role by quenching triplet chlorophyll and singlet oxygen, and can undergo rapid degradation during photooxidation. Adjacent to the reaction centers, in the core complex proteins, β-carotene and lutein can be found [PMID 1885603, 8444169]. Finally, the surrounding antenna complexes contain xanthophylls (lutein, violaxanthin and neoxanthin) [PMID 1885603, 8444169]. In the chromoplasts of ripening fruits and flower petals, and in the chloroplasts of senescing leaves, the carotenoids are found in membranes or in oil bodies or other structures within the stroma. This pathway: The carotenoid pigments are synthesized in the plastids of plants where it is derived from the pathways of isoprenoid biosynthesis (for review, see [PMID 15012246]). More specifically, the first committed step of carotenoid biosynthesis is that of the formation of phytoene from geranylgeranyl diphosphate, obtained from the superpathway of geranylgeranyl diphosphate biosynthesis II (via MEP). This conversion is in fact a two-step reaction catalyzed by the enzyme phytoene synthase. Phytoene then undergoes a series of four desaturation reactions leading to the formation of all-trans-lycopene via all-trans phytofluene, all-trans-ζ-carotene, all-trans neurosporene. Although the desaturation steps use all-trans compounds in bacteria, plants accumulate small amounts of cis-carotenes indicative of additional cis-to-trans isomerization steps (see note below). An important branch-point in the biosynthesis of carotenoids lies in the cyclization of the linear, pink all-trans-lycopene into carotenes with all-β-, all-ε- or mixed β and ε rings. Carotenoids with two ε rings are, however, rarely observed in plants and algae, and, when detected, are usually found in trace amounts; lettuce is a rare example of plants known to accumulate substantial amounts of bicyclic ε ring carotenoids (see lactucaxanthin biosynthesis). The cyclization reaction are catalyzed by lycopene β- or ε-cyclases. These cyclases all share an amino acid sequence signature that is conserved in those enzymes and binds dinucleotides such as FAD and NADP [PMID 8837512], but otherwise share little resemblance. The formation of α-carotene from lycopene is likely to proceed by the addition of a β-ring to δ-carotene. The alternative route (addition of an ε-ring to γ-carotene) appears unlikely as the ε-cyclase does not seem to be able to add a second ε ring to the monocyclic δ-carotene [PMID 8837512]. Finally, the carotenes are oxygenated in various ways (hydroxylation, epoxydation, de-epoxidation) to form xanthophylls which comprise most of the carotenoid pigments in the thylakoid membrane of plants. Hydroxylations play an important role in the oxygenation of carotenes and are catalyzed by hydroxylases acting specifically onto β or ε rings. It has been postulated that the regulation of ε-cyclase, possibly through control of gene expression, determines xanthophylls composition in leaves and other plant tissues, since its products (δ-carotene) is destined to the α-carotene branch [PMID 10205893]. In photosynthetic tissues, carotenoids generally occur as their stable trans configuration. For neoxanthin, however, it would appear that the 9'-cis isomer: 9'-cis-neoxanthin, is favored in photosynthetic tissues, while trans-neoxanthin preferentially accumulates in non-photosynthetic plant tissues or plants grown in the dark or under low light conditions [PMID 11029576]. It has been postulated that a Δ9'-neoxanthin isomerase may exist in spinach [PMID 10725601]; moreover, while both isomers were detected during the characterization of the tomato neoxanthin synthase, the authors deemed the isomerization unlikely to be due to the activity of the enzyme per se [PMID 11029576]. Important note on cis-to-trans isomerization for plants carotenoid biosynthesis: The carotenoid biosynthesis pathway is shown here with all its compounds in their trans configuration. Recent data suggests, however, that carotenoid biosynthesis in plants proceeds via the cis-to-trans isomerization of various carotenes during the desaturation process [PMID 11884678, 11884677, 15557094]. A number of plant enzyme with carotenoid isomerase activity have been described that can catalyze various cis-to-trans isomerization reactions exemplified by: prolycopene => all-trans-lycopene.
